UDP-alpha-D-xylose biosynthesis in Virgisporangium aliadipatigenens

Class: Nucleotide-sugar biosynthesis. Proteins placed by automatic annotation (unreviewed entries).

Other members. Genes: Val02_83670 (A0A8J3YTY7)
